MapMan bin: Nucleotide metabolism > purines > ribonucleotide (RN) anabolism > glycinamide RN synthetase (GARS)
Species: Dioscorea dumetorum
Database: MapMan bin assignment (PLAZA 5.0)
Identifier: 6.1.1.2
Parent bin: Nucleotide metabolism > purines > ribonucleotide (RN) anabolism

Genes assigned to this bin (1):
- DDU739G0029
